A KEGG organism pathway
Organism: Saccharopolyspora sp. ASAGF58 (Prokaryotes > Bacteria > Actinomycetota > Saccharopolyspora)
The steps and any description are KEGG's general ones. This genome's genes are matched to them by orthology.

Reactions
UDP-N-acetyl-alpha-D-glucosamine => UDP-N-acetyl-3-(1-carboxyvinyl)-D-glucosamine. Phosphoenolpyruvate + UDP-N-acetyl-alpha-D-glucosamine <=> UDP-N-acetyl-3-(1-carboxyvinyl)-D-glucosamine + Orthophosphate (R00660, EC 2.5.1.7). Catalysed by UDP-N-acetylglucosamine 1-carboxyvinyltransferase: murA (FDZ84_06310).
UDP-N-acetyl-3-(1-carboxyvinyl)-D-glucosamine => UDP-N-acetylmuramate. UDP-N-acetylmuramate + NAD+ <=> UDP-N-acetyl-3-(1-carboxyvinyl)-D-glucosamine + NADH + H+ (R03191, EC 1.3.1.98). Catalysed by UDP-N-acetylmuramate dehydrogenase: FDZ84_09690.
UDP-N-acetylmuramate => UDP-N-acetylmuramoyl-L-alanine. ATP + UDP-N-acetylmuramate + L-Alanine <=> ADP + Orthophosphate + UDP-N-acetylmuramoyl-L-alanine (R03193, EC 6.3.2.8). Catalysed by UDP-N-acetylmuramate--alanine ligase: FDZ84_04270.
UDP-N-acetylmuramoyl-L-alanine => UDP-N-acetylmuramoyl-L-alanyl-D-glutamate. ATP + UDP-N-acetylmuramoyl-L-alanine + D-Glutamate <=> ADP + Orthophosphate + UDP-N-acetylmuramoyl-L-alanyl-D-glutamate (R02783, EC 6.3.2.9). Catalysed by UDP-N-acetylmuramoylalanine--D-glutamate ligase: murD (FDZ84_04285).
UDP-N-acetylmuramoyl-L-alanyl-gamma-D-glutamyl-L-lysine + D-Alanyl-D-alanine => UDPMurNAc(oyl-L-Ala-D-gamma-Glu-L-Lys-D-Ala-D-Ala). ATP + UDP-N-acetylmuramoyl-L-alanyl-gamma-D-glutamyl-L-lysine + D-Alanyl-D-alanine <=> ADP + Orthophosphate + UDPMurNAc(oyl-L-Ala-D-gamma-Glu-L-Lys-D-Ala-D-Ala) (R04573, EC 6.3.2.10). Catalysed by UDP-N-acetylmuramoyl-tripeptide--D-alanyl-D-alanine ligase: FDZ84_04295.
UDPMurNAc(oyl-L-Ala-D-gamma-Glu-L-Lys-D-Ala-D-Ala) + di-trans,poly-cis-Undecaprenyl phosphate => MurAc(oyl-L-Ala-D-gamma-Glu-L-Lys-D-Ala-D-Ala)-diphospho-undecaprenol. UDPMurNAc(oyl-L-Ala-D-gamma-Glu-L-Lys-D-Ala-D-Ala) + di-trans,poly-cis-Undecaprenyl phosphate <=> UMP + MurAc(oyl-L-Ala-D-gamma-Glu-L-Lys-D-Ala-D-Ala)-diphospho-undecaprenol (R05629, EC 2.7.8.13). Catalysed by phospho-N-acetylmuramoyl-pentapeptide-transferase: FDZ84_04290.
MurAc(oyl-L-Ala-D-gamma-Glu-L-Lys-D-Ala-D-Ala)-diphospho-undecaprenol => Undecaprenyl-diphospho-N-acetylmuramoyl-(N-acetylglucosamine)-L-alanyl-gamma-D-glutamyl-L-lysyl-D-alanyl-D-alanine. MurAc(oyl-L-Ala-D-gamma-Glu-L-Lys-D-Ala-D-Ala)-diphospho-undecaprenol + UDP-N-acetyl-alpha-D-glucosamine <=> Undecaprenyl-diphospho-N-acetylmuramoyl-(N-acetylglucosamine)-L-alanyl-gamma-D-glutamyl-L-lysyl-D-alanyl-D-alanine + UDP (R05662, EC 2.4.1.227). Catalysed by UDP-N-acetylglucosamine--N-acetylmuramyl-(pentapeptide) pyrophosphoryl-undecaprenol N-acetylglucosamine transferase: murG (FDZ84_04275).
Undecaprenyl-diphospho-N-acetylmuramoyl-(N-acetylglucosamine)-L-alanyl-gamma-D-glutamyl-L-lysyl-D-alanyl-D-alanine => Undecaprenyl-diphospho-N-acetylmuramoyl-(N-acetylglucosamine)-L-alanyl-D-isoglutaminyl-L-lysyl-D-alanyl-D-alanine. ATP + Undecaprenyl-diphospho-N-acetylmuramoyl-(N-acetylglucosamine)-L-alanyl-gamma-D-glutamyl-L-lysyl-D-alanyl-D-alanine + Ammonia <=> ADP + Orthophosphate + Undecaprenyl-diphospho-N-acetylmuramoyl-(N-acetylglucosamine)-L-alanyl-D-isoglutaminyl-L-lysyl-D-alanyl-D-alanine (R05030, EC 6.3.5.13). Catalysed by lipid II isoglutaminyl synthase (glutamine-hydrolysing): FDZ84_30920; lipid II isoglutaminyl synthase (glutamine-hydrolysing): FDZ84_30915.
UDP-N-acetylmuramoyl-L-alanyl-D-glutamate => UDP-N-acetylmuramoyl-L-alanyl-gamma-D-glutamyl-meso-2,6-diaminopimelate. ATP + UDP-N-acetylmuramoyl-L-alanyl-D-glutamate + meso-2,6-Diaminoheptanedioate <=> ADP + Orthophosphate + UDP-N-acetylmuramoyl-L-alanyl-gamma-D-glutamyl-meso-2,6-diaminopimelate (R02788, EC 6.3.2.13). Catalysed by UDP-N-acetylmuramoyl-L-alanyl-D-glutamate--2,6-diaminopimelate ligase: FDZ84_00655, FDZ84_04300.
UDP-N-acetylmuramoyl-L-alanyl-gamma-D-glutamyl-meso-2,6-diaminopimelate + D-Alanyl-D-alanine => UDP-N-acetylmuramoyl-L-alanyl-D-glutamyl-6-carboxy-L-lysyl-D-alanyl-D-alanine. ATP + UDP-N-acetylmuramoyl-L-alanyl-gamma-D-glutamyl-meso-2,6-diaminopimelate + D-Alanyl-D-alanine <=> ADP + Orthophosphate + UDP-N-acetylmuramoyl-L-alanyl-D-glutamyl-6-carboxy-L-lysyl-D-alanyl-D-alanine (R04617, EC 6.3.2.10). Catalysed by UDP-N-acetylmuramoyl-tripeptide--D-alanyl-D-alanine ligase: FDZ84_04295.
UDP-N-acetylmuramoyl-L-alanyl-D-glutamyl-6-carboxy-L-lysyl-D-alanyl-D-alanine + di-trans,poly-cis-Undecaprenyl phosphate => Undecaprenyl-diphospho-N-acetylmuramoyl-L-alanyl-D-glutamyl-meso-2,6-diaminopimeloyl-D-alanyl-D-alanine. UDP-N-acetylmuramoyl-L-alanyl-D-glutamyl-6-carboxy-L-lysyl-D-alanyl-D-alanine + di-trans,poly-cis-Undecaprenyl phosphate <=> UMP + Undecaprenyl-diphospho-N-acetylmuramoyl-L-alanyl-D-glutamyl-meso-2,6-diaminopimeloyl-D-alanyl-D-alanine (R05630, EC 2.7.8.13). Catalysed by phospho-N-acetylmuramoyl-pentapeptide-transferase: FDZ84_04290.
Undecaprenyl-diphospho-N-acetylmuramoyl-L-alanyl-D-glutamyl-meso-2,6-diaminopimeloyl-D-alanyl-D-alanine => Undecaprenyl-diphospho-N-acetylmuramoyl-(N-acetylglucosamine)-L-alanyl-D-glutamyl-meso-2,6-diaminopimeloyl-D-alanyl-D-alanine. Undecaprenyl-diphospho-N-acetylmuramoyl-L-alanyl-D-glutamyl-meso-2,6-diaminopimeloyl-D-alanyl-D-alanine + UDP-N-acetyl-alpha-D-glucosamine <=> Undecaprenyl-diphospho-N-acetylmuramoyl-(N-acetylglucosamine)-L-alanyl-D-glutamyl-meso-2,6-diaminopimeloyl-D-alanyl-D-alanine + UDP (R05032, EC 2.4.1.227). Catalysed by UDP-N-acetylglucosamine--N-acetylmuramyl-(pentapeptide) pyrophosphoryl-undecaprenol N-acetylglucosamine transferase: murG.
UDP-N-acetyl-3-(1-carboxyvinyl)-D-glucosamine => UDP-N-acetylmuramate. UDP-N-acetylmuramate + NADP+ <=> UDP-N-acetyl-3-(1-carboxyvinyl)-D-glucosamine + NADPH + H+ (R03192, EC 1.3.1.98). Catalysed by UDP-N-acetylmuramate dehydrogenase: FDZ84_09690.
D-Alanine <=> D-Alanyl-D-alanine. ATP + 2 D-Alanine <=> ADP + Orthophosphate + D-Alanyl-D-alanine (R01150, EC 6.3.2.4). Catalysed by D-alanine-D-alanine ligase: FDZ84_05660, FDZ84_11870.
trans,trans-Farnesyl diphosphate => di-trans,poly-cis-Undecaprenyl diphosphate. trans,trans-Farnesyl diphosphate + 8 Isopentenyl diphosphate <=> di-trans,poly-cis-Undecaprenyl diphosphate + 8 Diphosphate (R06447, EC 2.5.1.31). Catalysed by undecaprenyl diphosphate synthase: FDZ84_19405.
di-trans,poly-cis-Undecaprenyl diphosphate => di-trans,poly-cis-Undecaprenyl phosphate. di-trans,poly-cis-Undecaprenyl diphosphate + H2O <=> di-trans,poly-cis-Undecaprenyl phosphate + Orthophosphate (R05627, EC 3.6.1.27). Catalysed by undecaprenyl-diphosphatase: FDZ84_25285, FDZ84_30965.

Other genes on the map
ftsW (FDZ84_04280): putative lipid II flippase FtsW [K03588; EC 2.4.99.28]
FDZ84_12010: FtsW/RodA/SpoVE family cell cycle protein [K03588; EC 2.4.99.28]
FDZ84_04325: penicillin-binding protein 2 [K03587; EC 3.4.16.4]
FDZ84_12005: penicillin-binding protein 2 [K05364]
FDZ84_07910: D-alanyl-D-alanine carboxypeptidase [K07258; EC 3.4.16.4]
dacB (FDZ84_03785): D-alanyl-D-alanine carboxypeptidase/D-alanyl-D-alanine-endopeptidase [K07259; EC 3.4.16.4, 3.4.21.-]

The pathway described above: Peptidoglycan biosynthesis - Saccharopolyspora sp. ASAGF58
KEGG pathway sacg00550
Class: Metabolism > Glycan biosynthesis and metabolism

Peptidoglycan is a macromolecule made of long aminosugar strands cross-linked by short peptides. It forms the cell wall in bacteria surrounding the cytoplasmic membrane. The glycan strands are typically comprised of repeating N-acetylglucosamine (GlcNAc) and N-acetylmuramic acid (MurNAc) disaccharides. Each MurNAc is linked to a peptide of three to five amino acid residues. Disaccharide subunits are first assembled on the cytoplasmic side of the bacterial membrane on a polyisoprenoid anchor (lipid I and II). Polymerization of disaccharide subunits by transglycosylases and cross-linking of glycan strands by transpeptidases occur on the other side of the membrane. Bacterial cell wall biosynthesis inhibitors form a major class of antibiotics.
